Organism: Panicum hallii
Source: MapMan bin assignment (PLAZA 5.0)

Nucleocytoplasmic transport (74):
Pahal.5G327500, Pahal.3G319300, Pahal.3G209800, Pahal.6G054200, Pahal.8G019000, Pahal.6G277800, Pahal.8G018801, Pahal.9G059100, Pahal.5G358700, Pahal.1G032600, Pahal.4G064400, Pahal.4G022500, Pahal.2G087200, Pahal.1G383600, Pahal.3G419700, Pahal.1G413600, Pahal.8G201200, Pahal.1G079100, Pahal.5G240400, Pahal.5G232600, Pahal.2G444700, Pahal.2G105300, Pahal.8G018701, Pahal.5G226400, Pahal.9G114200,
Pahal.5G042600, Pahal.9G524000, Pahal.5G481300, Pahal.1G350100, Pahal.2G325000, Pahal.3G171800, Pahal.9G467000, Pahal.2G287100, Pahal.9G502100, Pahal.3G467500, Pahal.8G000600, Pahal.5G512200, Pahal.2G422900, Pahal.9G547700, Pahal.3G124500, Pahal.5G421400, Pahal.2G492300, Pahal.2G493400, Pahal.9G075300, Pahal.3G017000, Pahal.9G221800, Pahal.9G549200, Pahal.7G284700, Pahal.8G263700, Pahal.7G349500,
Pahal.9G221300, Pahal.5G084200, Pahal.9G587000, Pahal.5G162200, Pahal.3G323800, Pahal.9G003700, Pahal.5G247900, Pahal.5G430900, Pahal.7G101600, Pahal.6G100300, Pahal.2G036200, Pahal.8G019200, Pahal.8G246000, Pahal.1G199200, Pahal.2G499200, Pahal.9G096600, Pahal.6G011800, Pahal.6G011900, Pahal.7G266200, Pahal.9G125400, Pahal.5G515400, Pahal.3G320200, Pahal.2G128900, Pahal.2G101700

MapMan bin: Protein translocation > nucleus
Identifier: 23.5
Parent bin: Protein translocation
Child terms with annotated genes: Protein translocation > nucleus > nucleocytoplasmic transport (74)
